Organism: Cryptococcus neoformans H99. Proteins placed by automatic annotation (unreviewed entries).

Sub-pathway: (S)-3-hydroxy-3-methylglutaryl-CoA from 3-isovaleryl-CoA
Step 2 of 3: methylcrotonoyl-CoA carboxylase (EC 6.4.1.4). Genes: CNAG_01671 (J9W1D9)
  3-methylbut-2-enoyl-CoA + hydrogencarbonate + ATP = 3-methyl-(2E)-glutaconyl-CoA + ADP + phosphate + H(+) [RHEA:13589]

Pathway: L-leucine degradation (amino-acid degradation) in Cryptococcus neoformans H99.
